Clusters of the STRING functional association network
Organism: Bacillus mycoides

CAP domain, and VanW like protein: ARJ21025.1, ARJ23108.1, ARJ23505.1, ARJ23621.1, ARJ23765.1
Mixed, incl. Undecaprenyl-diphosphatase activity, and Ribosome biogenesis: uppP, ARJ20422.1, uppP-2, uppP-3, ARJ22338.1, ARJ22714.1, B7492_23020, ccpN, recO, ARJ23893.1, era, ARJ23896.1, ybeY, ARJ23898.1, ARJ23899.1, ARJ23902.1, ARJ24338.1
Mixed, incl. AAA domain, and K Homology domain, type 2: recO, ARJ23893.1, era, ybeY, ARJ23898.1, ARJ23899.1
Undecaprenyl-diphosphatase activity: uppP, ARJ20422.1, uppP-2, uppP-3, ARJ24338.1
Terpenoid backbone biosynthesis, and Menaquinone biosynthesis: ispE, ispD, ispF, B7492_08400, menG, hepT, dxr, ARJ23734.1, dxs, ARJ23736.1, xseB, xseA, nusB, ARJ23741.1, ispG, ispH, menC, menE, menB, menH, menD, ARJ24493.1, menA, ARJ24526.1
Isoprene biosynthesis, and DNA catabolic process: ispE, ispD, ispF, dxr, ARJ23734.1, dxs, ARJ23736.1, xseB, xseA, nusB, ARJ23741.1, ispG, ispH
Isoprene biosynthesis: ispE, ispD, ispF, dxr, dxs, ispG, ispH
DNA catabolic process, and NusB family: ARJ23734.1, ARJ23736.1, xseB, xseA, nusB
Menaquinone biosynthesis, and Polyprenyl synthetase: B7492_08400, menG, hepT, menC, menE, menB, menH, menD, ARJ24493.1, menA, ARJ24526.1
Ubiquinone and other terpenoid-quinone biosynthesis: menB, menH, menD, ARJ24493.1, ARJ24526.1
Mixed, incl. Nicotinamide nucleotide metabolic process, and Ribosome assembly: ARJ20342.1, nadK, nadE, B7492_12220, ARJ23922.1, rsfS, ARJ23924.1, nadD, ARJ23926.1, aroE, yqeH, ARJ23929.1, ARJ23930.1, ARJ24010.1, ARJ24011.1, nadA, nadC, nadB, ARJ24016.1, ARJ24017.1, nadK-2, ARJ24268.1
Nicotinamide nucleotide metabolic process, and MOSC domain: ARJ20342.1, nadK, nadE, B7492_12220, ARJ24010.1, ARJ24011.1, nadA, nadC, nadB, ARJ24016.1, ARJ24017.1, nadK-2, ARJ24268.1
NAD biosynthetic process, and MOSC domain: nadA, nadC, nadB, ARJ24016.1, ARJ24017.1
Nicotinamide nucleotide metabolic process: ARJ20342.1, nadK, nadE, B7492_12220, nadK-2, ARJ24268.1
Mixed, incl. Ribosome assembly, and Ap4A hydrolase: ARJ23922.1, rsfS, ARJ23924.1, nadD, ARJ23926.1, aroE, yqeH, ARJ23929.1
Mixed, incl. Base-excision repair, and 6-O-methylguanine DNA methyltransferase, DNA binding domain: ARJ20239.1, mutY, nth, namA, ARJ21706.1, ARJ21707.1, fosB, ARJ21710.1, ARJ21711.1, ARJ21926.1, xth, ARJ23305.1, ARJ23306.1, alkA, nfo, cshB, ARJ23883.1, polX, ung
Mixed, incl. Base-excision repair, and 6-O-methylguanine DNA methyltransferase, DNA binding domain: ARJ20239.1, mutY, nth, ARJ21926.1, xth, ARJ23305.1, ARJ23306.1, alkA, nfo, cshB, ARJ23883.1, polX, ung
Base-excision repair, and DNA polymerase alpha chain like domain: mutY, nth, ARJ21926.1, xth, polX, ung
Mixed, incl. NADPH dehydrogenase activity, and Protein of unknown function DUF2628: namA, ARJ21706.1, ARJ21707.1, fosB, ARJ21710.1, ARJ21711.1
Mixed, incl. Queuosine metabolic process, and Guanosine tetraphosphate metabolic process: ARJ20294.1, queG, ARJ20296.1, trmL, ARJ20885.1, yjbM, queC, queD, queE, queF, ARJ21074.1, ARJ21075.1, ARJ21076.1, nrdI, ARJ21078.1, ARJ21079.1, ARJ21080.1, ARJ22126.1, nrdG, nrdD, ARJ23556.1, ywaC, ARJ23993.1
Guanosine tetraphosphate metabolic process, and Oxidoreductase activity, acting on CH or CH2 groups, disulfide as acceptor: ARJ20885.1, yjbM, nrdI, ARJ21078.1, ARJ21079.1, ARJ21080.1, ARJ22126.1, nrdG, nrdD, ARJ23556.1, ywaC, ARJ23993.1
Ribonucleoside-diphosphate reductase complex, and Glutaredoxin: nrdI, ARJ21078.1, ARJ21079.1, ARJ21080.1, ARJ23556.1
Guanosine tetraphosphate metabolic process, and Glycine radical: yjbM, ARJ22126.1, nrdG, nrdD, ywaC, ARJ23993.1
Queuosine metabolic process, and Thioredoxin-like fold: ARJ20294.1, queG, ARJ20296.1, trmL, queC, queD, queE, queF
Citrate cycle (TCA cycle), and Aminoacid dehydrogenase-like, N-terminal domain superfamily: ARJ20237.1, pflB, pflA, ARJ20281.1, ARJ20326.1, ARJ20825.1, sucB, sucA, gudB, fumC, ARJ25094.1, ldh, mmgD, ARJ22064.1, lpdA, ARJ22412.1, ARJ22413.1, ARJ22414.1, mqo, ARJ23101.1, acnA, ARJ23341.1, ARJ23342.1, sucD, sucC, pyc, lpdA-2, pdhC, pdhB, pdhA, ARJ25173.1, ARJ23718.1, bfmBAB, bfmBAA, lpdA-3, buk, ldh-2, ptb, lipM, ARJ24087.1, sdhA, sdhC, mdh, icd, citZ, ARJ24170.1, pckA, ldh-3, lipA, lipL
Citrate cycle (TCA cycle), and Aminoacid dehydrogenase-like, N-terminal domain superfamily: ARJ20237.1, pflB, pflA, ARJ20281.1, ARJ20326.1, sucB, sucA, gudB, fumC, ARJ25094.1, ldh, mmgD, ARJ22064.1, mqo, ARJ23101.1, acnA, ARJ23341.1, ARJ23342.1, sucD, sucC, pyc, ARJ25173.1, ARJ24087.1, sdhA, sdhC, mdh, icd, citZ, ARJ24170.1, pckA, ldh-3
Citrate cycle (TCA cycle): ARJ20237.1, ARJ20281.1, sucB, sucA, gudB, fumC, mmgD, mqo, acnA, sucD, sucC, ARJ25173.1, ARJ24087.1, sdhA, sdhC, mdh, icd, citZ, pckA
Citrate cycle (TCA cycle), and Glutamate synthase domain: ARJ20237.1, ARJ20281.1, gudB, fumC, mmgD, mqo, acnA, ARJ25173.1, mdh, icd, citZ, pckA
Fumarate hydratase activity, and Malate dehydrogenase activity: ARJ20237.1, fumC, mqo, mdh, citZ
CoA-ligase, and Fumarate reductase flavoprotein C-term: sucD, sucC, ARJ24087.1, sdhA, sdhC
Mixed, incl. Malic oxidoreductase, and L-lactate dehydrogenase: ARJ20326.1, ARJ25094.1, ldh, ARJ22064.1, ARJ23101.1, ARJ23341.1, ARJ23342.1, pyc, ARJ24170.1, ldh-3
L-lactate dehydrogenase, and Oxalate metabolic process: ldh, ARJ23341.1, ARJ23342.1, pyc, ldh-3
Mixed, incl. Oxidoreductase activity, acting on the aldehyde or oxo group of donors, disulfide as acceptor, and Dihydrolipoamide dehydrogenase: lpdA, ARJ22412.1, ARJ22413.1, ARJ22414.1, lpdA-2, pdhC, pdhB, pdhA, ARJ23718.1, bfmBAB, bfmBAA, lpdA-3, buk, ldh-2, ptb
Dihydrolipoamide dehydrogenase, and Pyruvate dehydrogenase activity: lpdA, ARJ22412.1, lpdA-2, pdhC, pdhB, pdhA
Mixed, incl. Branched-chain amino acid catabolic process, and Acetokinase family: ARJ23718.1, bfmBAB, bfmBAA, lpdA-3, buk, ldh-2, ptb
Glycolysis / Gluconeogenesis, and Transaldolase activity: ARJ19937.1, ARJ20168.1, fsa, gapN, ARJ21742.1, gpmA, pyk, Fsa, tkt, ARJ23311.1, gap, pyk-2, pfkA, pgi, ARJ24527.1, glpX, ARJ24572.1, eno, gpmI, tpiA, pgk, gap-2, glpX-2, fba
Glycolysis, and Pentose phosphate pathway: fsa, gapN, pyk, Fsa, tkt, gap, pyk-2, pfkA, pgi, glpX, eno, tpiA, pgk, gap-2, glpX-2, fba
Glycolysis, and Glyceraldehyde-3-phosphate dehydrogenase, type I: gapN, pyk, gap, pyk-2, pfkA, pgi, eno, tpiA, pgk, gap-2, fba
Glyceraldehyde-3-phosphate dehydrogenase, type I, and Fructose-bisphosphate aldolase activity: gap, tpiA, pgk, gap-2, fba
Glycolysis: pyk, pyk-2, pfkA, pgi, eno
